Organism: Quercus lobata
Source: MapMan bin assignment (PLAZA 5.0)

Genes assigned to this bin (13):
CAT5 CAT6 CAT8 CAT9 LOC115952698 LOC115972182 LOC115992163 LOC115992486 QL05p053377 QL05p053387 QL05p053431 QL05p053508 QL05p053575

MapMan bin: Solute transport > carrier-mediated transport > APC superfamily > APC family > cationic amino acid transporter (CAT)
Identifier: 24.2.3.5.2
Parent bin: Solute transport > carrier-mediated transport > APC superfamily > APC family
